Organism: Acanthosepion pharaonis. Proteins placed by automatic annotation (unreviewed entries).

Sub-pathway: D-ribose 5-phosphate from beta-D-ribopyranose
Step 2 of 2: ribokinase (EC 2.7.1.15). Genes: SPHA_80358 (A0A812EQC7)
  D-ribose + ATP = D-ribose 5-phosphate + ADP + H(+) [RHEA:13697]

Pathway: D-ribose degradation (carbohydrate metabolism) in Acanthosepion pharaonis.
